Purine synthesis in Collinsella aerofaciens ERR2230090
Subsystem of AGORA2 Collinsella aerofaciens ERR2230090, a genome-scale metabolic model of Collinsella aerofaciens ERR2230090, version 2.01. It holds 11 reactions and 9 genes.

1. adenylsuccinate lyase, EC 4.3.2.2
   N6-(1,2-Dicarboxyethyl)-AMP <-> AMP + Fumarate  (cytosol)
   Genes: ERR2230090.contigs.RAST.CDS.502
   Rhea 16856; KEGG R01083; MetaNetX MNXR95493

2. adenylosuccinate lyase, EC 4.3.2.2
   (S)-2-[5-Amino-1-(5-phospho-D-ribosyl)imidazole-4-carboxamido]succinate <-> 5-Amino-1-(5-Phospho-D-ribosyl)imidazole-4-carboxamide + Fumarate  (cytosol)
   Genes: ERR2230090.contigs.RAST.CDS.502
   MetaNetX MNXR95494

3. Phosphoribosylaminoimidazolecarboxamide Formyltransferase, EC 2.1.2.3
   10-Formyltetrahydrofolate + 5-Amino-1-(5-Phospho-D-ribosyl)imidazole-4-carboxamide <-> 5-Formamido-1-(5-phospho-D-ribosyl)imidazole-4-carboxamide + 5,6,7,8-Tetrahydrofolate  (cytosol)
   Genes: ERR2230090.contigs.RAST.CDS.464 and ERR2230090.contigs.RAST.CDS.464
   Rhea 22195; KEGG R04560; MetaNetX MNXR95639

4. IMP Cyclohydrolase, EC 2.1.2.3, 3.5.4.10
   H2O + IMP <-> 5-Formamido-1-(5-phospho-D-ribosyl)imidazole-4-carboxamide  (cytosol)
   Genes: ERR2230090.contigs.RAST.CDS.464 and ERR2230090.contigs.RAST.CDS.464
   Rhea 18448; KEGG R01127; MetaNetX MNXR100783

5. Glutamine Phosphoribosyldiphosphate Amidotransferase, EC 2.4.2.14
   L-glutamine + H2O + 5-Phospho-alpha-D-ribose 1-diphosphate -> L-glutamate + Diphosphate + 5-Phospho-beta-D-ribosylamine  (cytosol)
   Genes: ERR2230090.contigs.RAST.CDS.552
   Rhea 14908; KEGG R01072; MetaNetX MNXR100287

6. phosphoribosylglycinamide synthetase, EC 6.3.4.13
   ATP + Glycine + 5-Phospho-beta-D-ribosylamine -> ADP + N1-(5-Phospho-D-ribosyl)glycinamide + H+ + phosphate  (cytosol)
   Genes: ERR2230090.contigs.RAST.CDS.541
   MetaNetX MNXR69784

7. phosphoribosylglycinamide formyltransferase, irreversible, EC 2.1.2.2
   10-Formyltetrahydrofolate + N1-(5-Phospho-D-ribosyl)glycinamide -> N2-Formyl-N1-(5-phospho-D-ribosyl)glycinamide + H+ + 5,6,7,8-Tetrahydrofolate  (cytosol)
   Genes: ERR2230090.contigs.RAST.CDS.554
   MetaNetX MNXR2551

8. Phosphoribosylformylglycinamidine Synthase, EC 6.3.5.3
   ATP + N2-Formyl-N1-(5-phospho-D-ribosyl)glycinamide + L-glutamine + H2O -> ADP + 2-(Formamido)-N1-(5-phospho-D-ribosyl)acetamidine + L-glutamate + H+ + phosphate  (cytosol)
   Genes: ERR2230090.contigs.RAST.CDS.202 and ERR2230090.contigs.RAST.CDS.202 and unknown gene
   MetaNetX MNXR103165

9. phosphoribosylaminoimidazole synthase, EC 6.3.3.1
   ATP + 2-(Formamido)-N1-(5-phospho-D-ribosyl)acetamidine -> ADP + 5-amino-1-(5-phospho-D-ribosyl)imidazole + 2 H+ + phosphate  (cytosol)
   Genes: ERR2230090.contigs.RAST.CDS.553
   MetaNetX MNXR103157

10. Phosphoribosylaminoimidazole carboxylase, EC 4.1.1.21
   5-amino-1-(5-phospho-D-ribosyl)imidazole + ATP + Bicarbonate -> 5-amino-1-(5-phospho-D-ribosyl)imidazole-4-carboxylate + ADP + H+ + phosphate  (cytosol)
   Genes: ERR2230090.contigs.RAST.CDS.547 and unknown gene
   MetaNetX MNXR79878

11. phosphoribosylaminoimidazolesuccinocarboxamide synthase, EC 6.3.2.6
   5-amino-1-(5-phospho-D-ribosyl)imidazole-4-carboxylate + L-aspartate + ATP -> (S)-2-[5-Amino-1-(5-phospho-D-ribosyl)imidazole-4-carboxamido]succinate + ADP + H+ + phosphate  (cytosol)
   Genes: ERR2230090.contigs.RAST.CDS.497
   MetaNetX MNXR103158